A KEGG organism pathway
Organism: Nocardia iowensis (Prokaryotes > Bacteria > Actinomycetota > Nocardia)
The steps and any description are KEGG's general ones. This genome's genes are matched to them by orthology.

## Genes
KV110_19495: SDR family oxidoreductase [K00076; EC 1.1.1.159]

The pathway described above: Secondary bile acid biosynthesis - Nocardia iowensis
KEGG pathway nie00121
Class: Metabolism > Lipid metabolism

The secondary bile acids are derived from the primary bile acids by the enzymatic action of intestinal bacteria through the process of deconjugation and dehydroxylation. The secondary bile acids in humans include deoxycholic acid and lithocholic acid, formed from the 7alpha-dehydroxylation of cholic acid and chenodeoxycholic acid, respectively.
